Organism: Chamaesiphon polymorphus CCALA 037. Proteins placed by automatic annotation (unreviewed entries).

Sub-pathway: (S)-tetrahydrodipicolinate from L-aspartate
Step 1 of 4: aspartate kinase (EC 2.7.2.4). Genes: C7B77_10315 (A0A2T1GGU7)
  L-aspartate + ATP = 4-phospho-L-aspartate + ADP [RHEA:23776]
Step 2 of 4: aspartate-semialdehyde dehydrogenase (EC 1.2.1.11). Genes: asd (C7B77_23945, A0A2T1FTK8)
  L-aspartate 4-semialdehyde + phosphate + NADP(+) = 4-phospho-L-aspartate + NADPH + H(+) [RHEA:24284]
Step 3 of 4: 4-hydroxy-tetrahydrodipicolinate synthase (EC 4.3.3.7). Genes: dapA (C7B77_03050, A0A2T1GLZ9)
  L-aspartate 4-semialdehyde + pyruvate = (2S,4S)-4-hydroxy-2,3,4,5-tetrahydrodipicolinate + H2O + H(+) [RHEA:34171]
Step 4 of 4: 4-hydroxy-tetrahydrodipicolinate reductase (EC 1.17.1.8). Genes: dapB (C7B77_27330, A0A2T1F961)
  (S)-2,3,4,5-tetrahydrodipicolinate + NAD(+) + H2O = (2S,4S)-4-hydroxy-2,3,4,5-tetrahydrodipicolinate + NADH + H(+) [RHEA:35323]
  (S)-2,3,4,5-tetrahydrodipicolinate + NADP(+) + H2O = (2S,4S)-4-hydroxy-2,3,4,5-tetrahydrodipicolinate + NADPH + H(+) [RHEA:35331]

Sub-pathway: LL-2,6-diaminopimelate from (S)-tetrahydrodipicolinate (aminotransferase route)
Step 1 of 1: LL-diaminopimelate aminotransferase (EC 2.6.1.83). Genes: dapL (C7B77_04855, A0A2T1GKQ1)
  (2S,6S)-2,6-diaminopimelate + 2-oxoglutarate = (S)-2,3,4,5-tetrahydrodipicolinate + L-glutamate + H2O + H(+) [RHEA:23988]

Sub-pathway: DL-2,6-diaminopimelate from LL-2,6-diaminopimelate
Step 1 of 1: diaminopimelate epimerase (EC 5.1.1.7). Genes: dapF (C7B77_07805, A0A2T1GIR1)
  (2S,6S)-2,6-diaminopimelate = meso-2,6-diaminopimelate [RHEA:15393]

Sub-pathway: L-lysine from DL-2,6-diaminopimelate
Step 1 of 1: diaminopimelate decarboxylase (EC 4.1.1.20). Genes: lysA (C7B77_02345, A0A2T1GMF8)
  meso-2,6-diaminopimelate + H(+) = L-lysine + CO2 [RHEA:15101]

Pathway: L-lysine biosynthesis via DAP pathway (amino-acid biosynthesis) in Chamaesiphon polymorphus CCALA 037.
